UMP biosynthesis via de novo pathway in Flavobacterium franklandianum

Class: Pyrimidine metabolism. Proteins placed by automatic annotation (unreviewed entries).

Sub-pathway: (S)-dihydroorotate from bicarbonate
Step 1 of 3: carbamoyl-phosphate synthase (glutamine-hydrolyzing) (EC 6.3.5.5); glutaminase (EC 3.5.1.2). Genes: carA (FNW17_04065, A0A553CQZ5)
  hydrogencarbonate + L-glutamine + 2 ATP + H2O = carbamoyl phosphate + L-glutamate + 2 ADP + phosphate + 2 H(+) [RHEA:18633]
  L-glutamine + H2O = L-glutamate + NH4(+) [RHEA:15889]
Step 2 of 3: aspartate carbamoyltransferase (EC 2.1.3.2). Genes: pyrB (FNW17_13220, A0A553C7N3)
  carbamoyl phosphate + L-aspartate = N-carbamoyl-L-aspartate + phosphate + H(+) [RHEA:20013]

Sub-pathway: orotate from (S)-dihydroorotate (quinone route)
Step 1 of 1: dihydroorotate dehydrogenase (quinone) (EC 1.3.5.2). Genes: pyrD (FNW17_10200, A0A553CJR9)
  (S)-dihydroorotate + a quinone = orotate + a quinol [RHEA:30187]

Sub-pathway: UMP from orotate
Step 1 of 2: orotate phosphoribosyltransferase (EC 2.4.2.10). Genes: pyrE (FNW17_05285, A0A553CNT0)
  orotidine 5'-phosphate + diphosphate = orotate + 5-phospho-alpha-D-ribose 1-diphosphate [RHEA:10380]
Step 2 of 2: orotidine-5'-phosphate decarboxylase (EC 4.1.1.23). Genes: pyrF (FNW17_10070, A0A553CJP4)
  orotidine 5'-phosphate + H(+) = UMP + CO2 [RHEA:11596]
